# ABC transporters - Planococcus halocryophilus
KEGG pathway phc02010
Organism: Planococcus halocryophilus (Prokaryotes > Bacteria > Bacilli > Planococcus)
Derived from the reference map by orthology, which does not show that the pathway is active here.
Class: Environmental Information Processing > Membrane transport

The ATP-binding cassette (ABC) transporters form one of the largest known protein families, and are widespread in bacteria, archaea, and eukaryotes. They couple ATP hydrolysis to active transport of a wide variety of substrates such as ions, sugars, lipids, sterols, peptides, proteins, and drugs. The structure of a prokaryotic ABC transporter usually consists of three components; typically two integral membrane proteins each having six transmembrane segments, two peripheral proteins that bind and hydrolyze ATP, and a periplasmic (or lipoprotein) substrate-binding protein. Many of the genes for the three components form operons as in fact observed in many bacterial and archaeal genomes. On the other hand, in a typical eukaryotic ABC transporter, the membrane spanning protein and the ATP-binding protein are fused, forming a multi-domain protein with the membrane-spanning domain (MSD) and the nucleotide-binding domain (NBD).

Interactions and regulation (reference wiring, genes placed by orthology)
Key: -> activation, -| inhibition, => induced expression, =| repressed expression, --- binding, -+- dissociation, ..> indirect effect, -/- lost interaction, ... state change.
Orthophosphate is linked to the complex of BBI08_03270 [pstB] + BBI08_03265 [pstA] + BBI08_03260 [pstC] + BBI08_03255 [pstS] (relation type not given)
L-Glutamine is linked to the complex of BBI08_14465 [glnQ] + BBI08_14460 [glnP] + BBI08_14455 [glnH] (relation type not given)
Teichoic acid is linked to the complex of BBI08_08370 [tagH] + BBI08_08375 [tagG] (relation type not given)
Alkanesulfonate is linked to the complex of BBI08_16530 [ssuB] + BBI08_16525 [ssuC] + BBI08_16520 [ssuA] (relation type not given)
Hemine is linked to the complex of BBI08_11290 [hrtA] + BBI08_11285 [hrtB] (relation type not given)
Spermidine/Putrescine is linked to the complex of BBI08_07425 [potA] + BBI08_07430 [potB] + BBI08_07435 [potC] + BBI08_07440 [potD] (relation type not given)
Fe3+ is linked to the complex of BBI08_04625 [afuC]/BBI08_08255 [afuC] + BBI08_04630 [afuB]/BBI08_08250 [afuB] + BBI08_04635 [afuA]/BBI08_08245 [afuA] (relation type not given)
Molybdate is linked to the complex of BBI08_11090 [modC] + BBI08_11095 [modB] + BBI08_11100 [modA] (relation type not given)
L-Cystine is linked to the complex of BBI08_09575 [tcyC]/BBI08_13730 [tcyC] + BBI08_06955 [tcyB]/BBI08_09570 [tcyB]/BBI08_13725 [tcyB] + BBI08_06950 [tcyA] group (BBI08_06950 [tcyA], BBI08_09565 [tcyA], BBI08_13715 [tcyA], BBI08_13785 [tcyA]) (relation type not given)
L-Arginine/L-Lysine/L-Histidine is linked to the complex of BBI08_08205 [artP] + BBI08_08210 [artQ] + BBI08_08215 [artR] (relation type not given)
Ciprofloxacin/Norfloxacin/Moxifloxacin is linked to the complex of BBI08_04000 [fluoroquinolone transport system ATP-binding protein] + BBI08_04005 [fluoroquinolone transport system permease protein] + BBI08_04010 [fluoroquinolone transport system permease protein] (relation type not given)
Maltose/Maltodextrin is linked to BBI08_15625 [msmX] (relation type not given)
Betaine/Choline/L-Proline is linked to the complex of BBI08_10680 [proV]/BBI08_16290 [proV] + BBI08_10675 [proW]/BBI08_16295 [proW] + BBI08_10670 [proX]/BBI08_16300 [proX] (relation type not given)
Betaine/Choline/L-Proline is linked to the complex of BBI08_11555 [opuA]/BBI08_14815 [opuA] + BBI08_11550 [opuBD]/BBI08_11560 [opuBD]/BBI08_14820 [opuBD] + BBI08_05230 [opuC]/BBI08_11545 [opuC]/BBI08_14825 [opuC] (relation type not given)
Galactose oligosaccharide/Cyclomaltodextrin/Maltodextrin is linked to BBI08_15625 [msmX] (relation type not given)
Melibiose/Raffinose/Isomaltotriose is linked to BBI08_15625 [msmX] (relation type not given)
Mannitol/D-Sorbitol is linked to BBI08_15625 [msmX] (relation type not given)
D-Methionine is linked to the complex of BBI08_01260 [metN]/BBI08_09875 [metN]/BBI08_10590 [metN] + BBI08_01265 [metI]/BBI08_09880 [metI]/BBI08_10585 [metI] + BBI08_01270 [metQ]/BBI08_09885 [metQ]/BBI08_10580 [metQ] (relation type not given)
Sucrose/Maltose/alpha,alpha-Trehalose is linked to BBI08_15625 [msmX] (relation type not given)
Oligopeptide is linked to the complex of BBI08_07760 [oppF] + BBI08_07765 [oppD]/BBI08_13760 [oppD] + BBI08_07770 [oppC]/BBI08_13755 [oppC] + BBI08_07775 [oppB]/BBI08_13750 [oppB] + BBI08_07780 [oppA]/BBI08_13745 [oppA] (relation type not given)
Cellobiose is linked to the complex of BBI08_15625 [msmX] + BBI08_12285 [cebG] + BBI08_12290 [cebF] + BBI08_12295 [cebE] (relation type not given)
alpha-1,5-L-Arabinobiose/alpha-1,5-L-Arabinotriose/alpha-1,5-L-Arabinotetraose is linked to BBI08_15625 [msmX] (relation type not given)
Chitobiose is linked to BBI08_15625 [msmX] (relation type not given)
Manganese is linked to the complex of BBI08_05155 [mntA] + BBI08_05150 [mntB] + BBI08_05145 [mntC] (relation type not given)
D-Glucose/D-Mannose is linked to BBI08_15625 [msmX] (relation type not given)
Adenosine/Inosine/Uridine is linked to the complex of BBI08_06580 [bmpA] + BBI08_06565 [nupC] + BBI08_06575 [nupA] + BBI08_06570 [nupB] (relation type not given)
Zinc cation is linked to the complex of BBI08_03205 [znuC] + BBI08_03210 [znuB] + BBI08_01690 [znuA] (relation type not given)
D-Xylose is linked to BBI08_15440 [xylF] (relation type not given)
AI-2/D-Ribose/D-Xylose is linked to the complex of BBI08_10145 [rbsA] + rbsC + BBI08_10135 [rbsB]/BBI08_15425 [rbsB] (relation type not given)
Biotin is linked to BBI08_05340 [bioY]/BBI08_16630 [bioY] (relation type not given)
Biotin is linked to the complex of BBI08_04725 [ecfT]/BBI08_13310 [ecfT] + BBI08_13300 [ecfA1] + BBI08_05340 [bioY]/BBI08_16630 [bioY] + BBI08_13305 [ecfA2] (relation type not given)

Genes
BBI08_16520: ABC transporter substrate-binding protein [K15553]
BBI08_16525: ABC transporter permease [K15554]
BBI08_16530: nitrate/sulfonate/bicarbonate ABC transporter ATP-binding protein [K15555; EC 7.6.2.14]
BBI08_11100: molybdate ABC transporter substrate-binding protein [K02020]
BBI08_11095: molybdenum ABC transporter permease subunit [K02018]
BBI08_11090: ABC transporter [K02017; EC 7.3.2.5]
BBI08_04635: ABC transporter substrate-binding protein [K02012]
BBI08_08245: Fe(3+) ABC transporter substrate-binding protein [K02012]
BBI08_04630: ABC transporter permease [K02011]
BBI08_08250: iron ABC transporter [K02011]
BBI08_04625: transporter [K02010; EC 7.2.2.7]
BBI08_08255: ABC transporter [K02010; EC 7.2.2.7]
BBI08_07440: spermidine/putrescine ABC transporter substrate-binding protein [K11069]
BBI08_07435: spermidine/putrescine ABC transporter permease PotC [K11070]
BBI08_07430: spermidine/putrescine ABC transporter permease [K11071]
BBI08_07425: spermidine/putrescine ABC transporter ATP-binding protein [K11072; EC 7.6.2.11]
BBI08_10670: glycine/betaine ABC transporter substrate-binding protein [K02002]
BBI08_16300: glycine/betaine ABC transporter [K02002]
BBI08_10675: glycine/betaine ABC transporter [K02001]
BBI08_16295: glycine/betaine ABC transporter [K02001]
BBI08_10680: ABC transporter ATP-binding protein [K02000; EC 7.6.2.9]
BBI08_16290: glycine betaine/L-proline ABC transporter ATP-binding protein [K02000; EC 7.6.2.9]
BBI08_05230: glycine/betaine ABC transporter substrate-binding protein [K05845]
BBI08_11545: glycine/betaine ABC transporter substrate-binding protein [K05845]
BBI08_14825: glycine/betaine ABC transporter substrate-binding protein [K05845]
BBI08_11550: ABC transporter permease [K05846]
BBI08_11560: choline ABC transporter permease [K05846]
BBI08_14820: glycine/betaine ABC transporter [K05846]
BBI08_11555: glycine/betaine ABC transporter ATP-binding protein [K05847; EC 7.6.2.9]
BBI08_14815: glycine/betaine ABC transporter ATP-binding protein [K05847; EC 7.6.2.9]
BBI08_15625: sugar ABC transporter ATP-binding protein [K10112; EC 7.5.2.-]
BBI08_12295: sugar transporter [K10240]
BBI08_12290: cytochrome C biogenesis protein [K10241]
BBI08_12285: sugar ABC transporter permease [K10242]
BBI08_15410: sugar ABC transporter substrate-binding protein [K10546]
BBI08_15420: ABC transporter permease [K10547]
BBI08_15415: ABC transporter ATP-binding protein [K10548; EC 7.5.2.-]
BBI08_06580: BMP family ABC transporter substrate-binding protein [K07335]
BBI08_06570: branched-chain amino acid ABC transporter permease [K23535]
BBI08_06565: sugar ABC transporter permease [K23536]
BBI08_06575: heme ABC transporter ATP-binding protein [K23537]
BBI08_10135: D-ribose ABC transporter substrate-binding protein [K10439]
BBI08_15425: sugar ABC transporter substrate-binding protein [K10439]
rbsC (BBI08_10140): ribose ABC transporter permease [K10440]
BBI08_10145: D-xylose ABC transporter ATP-binding protein [K10441; EC 7.5.2.7]
BBI08_10150: D-ribose pyranase [K06726; EC 5.4.99.62]
BBI08_15440: D-xylose ABC transporter substrate-binding protein [K10543]
BBI08_03255: phosphate-binding protein [K02040]
BBI08_03260: phosphate ABC transporter permease subunit PstC [K02037]
BBI08_03265: phosphate ABC transporter, permease protein PstA [K02038]
BBI08_03270: phosphate ABC transporter ATP-binding protein [K02036; EC 7.3.2.1]
BBI08_14455: glutamine ABC transporter substrate-binding protein [K10036]
BBI08_14460: nickel transporter [K10037]
BBI08_14465: peptide ABC transporter ATP-binding protein [K10038; EC 7.4.2.1]
BBI08_06950: amino acid ABC transporter substrate-binding protein [K02424]
BBI08_09565: amino acid ABC transporter substrate-binding protein [K02424]
BBI08_13715: amino acid ABC transporter substrate-binding protein [K02424]
BBI08_13785: amino acid ABC transporter substrate-binding protein [K02424]
BBI08_06955: cysteine ABC transporter permease [K10009]
BBI08_09570: cysteine ABC transporter permease [K10009]
BBI08_13725: ABC transporter permease [K10009]
BBI08_09575: ectoine/hydroxyectoine ABC transporter ATP-binding protein EhuA [K10010; EC 7.4.2.1]
BBI08_13730: ectoine/hydroxyectoine ABC transporter ATP-binding protein EhuA [K10010; EC 7.4.2.1]
BBI08_08205: ABC transporter substrate-binding protein [K23059]
BBI08_08210: arginine ABC transporter permease [K17077]
BBI08_08215: peptide ABC transporter ATP-binding protein [K23060; EC 7.4.2.1]
BBI08_01270: methionine ABC transporter substrate-binding protein [K02073]
BBI08_09885: methionine ABC transporter substrate-binding protein [K02073]
BBI08_10580: hypothetical protein [K02073]
BBI08_01265: methionine ABC transporter permease [K02072]
BBI08_09880: methionine ABC transporter permease [K02072]
BBI08_10585: methionine ABC transporter permease [K02072]
BBI08_01260: methionine ABC transporter ATP-binding protein [K02071]
BBI08_09875: phosphate ABC transporter ATP-binding protein [K02071]
BBI08_10590: methionine ABC transporter ATP-binding protein [K02071]
BBI08_07780: peptide ABC transporter substrate-binding protein [K15580]
BBI08_13745: peptide ABC transporter substrate-binding protein [K15580]
BBI08_07775: peptide ABC transporter permease [K15581]
BBI08_13750: peptide ABC transporter permease [K15581]
BBI08_07770: peptide ABC transporter permease [K15582]
BBI08_13755: peptide ABC transporter permease [K15582]
BBI08_07765: peptide ABC transporter ATP-binding protein [K15583]
BBI08_13760: peptide ABC transporter ATP-binding protein [K15583]
BBI08_07760: peptide ABC transporter ATP-binding protein [K10823]
BBI08_05145: metal ABC transporter substrate-binding protein [K19975]
BBI08_05150: manganese ABC transporter permease [K19976]
BBI08_05155: manganese transporter [K19973; EC 7.2.2.5]
BBI08_01690: adhesin [K09815]
BBI08_03210: metal ABC transporter permease [K09816]
BBI08_03205: zinc ABC transporter ATP-binding protein [K09817; EC 7.2.2.20]
BBI08_05340: BioY family transporter [K03523]
BBI08_16630: BioY family transporter [K03523]
BBI08_04725: cobalt transporter [K16785]
BBI08_13310: cobalt ABC transporter permease [K16785]
BBI08_13300: energy-coupling factor transporter ATPase [K16786; EC 7.-.-.-]
BBI08_13305: energy-coupling factor ABC transporter ATP-binding protein [K16787; EC 7.-.-.-]
BBI08_08375: teichoic acid ABC transporter permease [K09692]
BBI08_08370: teichoic acid export protein ATP-binding subunit [K09693; EC 7.5.2.4]
BBI08_11285: ABC transporter permease [K09813]
BBI08_11290: hemin ABC transporter ATP-binding protein [K09814; EC 7.6.2.-]
BBI08_04010: ABC transporter substrate-binding protein [K16905]
BBI08_04005: hypothetical protein [K16906]
BBI08_04000: ATP-binding protein [K16907; EC 7.6.2.-]
BBI08_07930: cell division protein FtsX [K09811]
BBI08_07935: cell division ATP-binding protein FtsE [K09812]
BBI08_00720: multidrug ABC transporter permease/ATP-binding protein [K18889]
BBI08_03595: multidrug ABC transporter permease/ATP-binding protein [K18889]
BBI08_00725: ABC transporter ATP-binding protein [K18890]
BBI08_03600: multidrug ABC transporter ATP-binding protein [K18890]
BBI08_13850: multidrug ABC transporter permease [K18104; EC 7.6.2.2]
BBI08_09715: ABC transporter ATP-binding protein [K18887]
BBI08_15695: multidrug ABC transporter ATP-binding protein [K18887]
BBI08_09710: multidrug ABC transporter ATP-binding protein [K18888]
BBI08_15700: ABC transporter [K18888]
BBI08_14700: thiol reductant ABC exporter subunit CydC [K16012]
BBI08_14695: thiol reductant ABC exporter subunit CydD [K16013]

Compounds on the reference map, across all species
Orthophosphate; L-Glutamate; D-Glucose; Heme; Manganese; Glycine; Zinc cation; L-Alanine; L-Lysine; L-Aspartate; Glutathione; Sulfate; L-Arginine; L-Glutamine; L-Serine; Copper; L-Ornithine; L-Phenylalanine; Urea; Nitrite; Sucrose; sn-Glycerol 3-phosphate; D-Fructose; Oligopeptide; Dipeptide; Choline; Glycerol; Biotin; D-Ribose; L-Leucine; Putrescine; L-Histidine; myo-Inositol; N-Acetyl-D-glucosamine; L-Proline; L-Amino acid; D-Mannose; Cobalt ion; D-Xylose; L-Valine; Cellobiose; L-Threonine; Maltose; Adenosine; Lactose; Nitrate; Taurine; Riboflavin; L-Arabinose; HCO3-; Nickel; Inosine; Uridine; Spermidine; Thiosulfate; Deoxyguanosine; D-Galacturonate; Lipopolysaccharide; Thiamine; Xylitol; Guanosine; Mannitol; L-Isoleucine; 5-Aminolevulinate; Pectate; Cytidine; Carnitine; L-Cystine; Raffinose; Erythritol; Deoxyuridine; Deoxyadenosine; Betaine; D-Sorbitol; D-Methionine; Phospholipid; Deoxycytidine; Choline sulfate; Cyclomaltodextrin; alpha,alpha-Trehalose; Orthophosphoric monoester; Hydroxyproline; Inositol 1-phosphate; 4-Trimethylammoniobutanoate; 4-Amino-5-hydroxymethyl-2-methylpyrimidine; Sodium cation; Cyanate; D-Allose; Phthalate; Xylobiose; Bacitracin; Chitobiose; Nopaline; D-Rhamnose; Xanthosine; Lipoprotein; Maltotriose; Maltodextrin; Oleandomycin; Isomaltotriose; Digalacturonate; 2-Aminoethylphosphonate; Galactose oligosaccharide; Methyl beta-D-galactoside; (E)-4-(Trimethylammonio)but-2-enoate; Octopine; Ciprofloxacin; Melibiose; Deoxyinosine; Vitamin B12; Fe(III)hydroxamate; Fe(III)dicitrate; Fe-enterobactin; Molybdate; Norfloxacin; Capsular polysaccharide; Lipo-oligosaccharide; Teichoic acid; Hemine; Sparfloxacin; Moxifloxacin; Polymyxin B; Colistin sulfate; Fe2+; Fe3+; Alkanesulfonate; Coelichelin; AI-2; Mannopine; Nickel(2+); N-Formyl-4-amino-5-aminomethyl-2-methylpyrimidine; alpha-1,5-L-Arabinobiose; alpha-1,5-L-Arabinotriose; alpha-1,5-L-Arabinotetraose; Aldotetraouronic acid; Tungstate; D-Galactofuranose; S-Methyl-L-cysteine; Maltotetraose
